RNA biosynthesis > RNA polymerase II-dependent transcription > transcription elongation > SPT6-IWS1 transcription elongation complex > component IWS1
Pisum sativum, MapMan bin assignment (PLAZA 5.0)

Identifier: 15.3.5.4.2
Parent bin: RNA biosynthesis > RNA polymerase II-dependent transcription > transcription elongation > SPT6-IWS1 transcription elongation complex

Genes assigned to this bin (1):
- Psat2g139520
